# Abi1
Organism: Mus musculus (translated from human by orthology)
Identifier: Q8CBW3
Protein name: Abl interactor 1

Regulation collected from pathway and interaction resources:
1. Abl1 (Tyrosine-protein kinase ABL1) activates Abi1 [Adhesome, HINT, HPRD, IntAct, Lit-BM-17, PhosphoPoint, PhosphoSite, REACH, SIGNOR, SPIKE, Sparser, Wang, dbPTM, iPTMnet, phosphoELM; PMID 11163214, 11418237, 12591740, 12672821, 17101133, 18328268, 20598684, 21320496, 7590237, 9010225, 9593709, 8943360, 26428302, 20841568, 17145710, 17389395, 18083107, 19534553]
2. Mapk1 (Mitogen-activated protein kinase 1) activates Abi1 [HPRD, PhosphoSite, SIGNOR, iPTMnet, phosphoELM; PMID 17855441, 19917258, 21419341, 21900237]
3. Baiap2 (BAR/IMD domain-containing adapter protein 2) activates Abi1 [HINT, IntAct, Wang; PMID 15289329, 33961781, 35271311]
4. Cdk1 (Cyclin-dependent kinase 1) inhibits Abi1 [PhosphoSite, REACH, SIGNOR, Sparser, iPTMnet; PMID 21900237, 23354023]
5. Dtnbp1 (Dysbindin) activates Abi1 [SIGNOR; PMID 20531346]
6. Mapk3 (Mitogen-activated protein kinase 3) activates Abi1 [HPRD, PhosphoSite, SIGNOR, iPTMnet, phosphoELM; PMID 21419341]
7. Pak2 (Serine/threonine-protein kinase PAK 2) acts on Abi1 [HPRD, PhosphoPoint; PMID 11956071]
8. Pik3r1 (Phosphatidylinositol 3-kinase regulatory subunit alpha) activates Abi1 [Lit-BM-17, Wang; PMID 20598684]
9. Pten (Phosphatidylinositol 3,4,5-trisphosphate 3-phosphatase and dual-specificity protein phosphatase PTEN) inhibits Abi1 [SIGNOR; PMID 32673396]
10. Signalling regulators without a cited paper, each acts on Abi1: Camk2a [iPTMnet]
11. Signalling regulators without a cited paper, each activates Abi1: Egf, Egfr, Pik3ca, Pik3cb, Pik3cd, Pik3r2, Pik3r3, Rac2 [Wang]
12. Foxp3 (Forkhead box protein P3) regulates transcription of Abi1 [HTRIdb; PMID 20554955]
13. Phosphorylation at Ser88 by Camk2a [PhosphoSite]
14. Phosphorylation at Ser183 by Mapk1 [HPRD, PhosphoSite, SIGNOR; PMID 21419341]; Mapk3 [HPRD, PhosphoSite]
15. Dephosphorylation at Tyr213 by Pten [SIGNOR; PMID 32673396]
16. Phosphorylation at Tyr213 by Abl1 [HPRD, PhosphoSite, REACH, SIGNOR, Sparser, dbPTM, phosphoELM; PMID 18328268, 21320496, 26428302, 17389395, 18083107, 19534553]
17. Dephosphorylation at Ser216 by Pten [SIGNOR; PMID 32673396]
18. Phosphorylation at Ser216 by Cdk1 [PhosphoSite, REACH, SIGNOR, Sparser; PMID 21900237, 23354023]; Ccnb1 [SIGNOR; PMID 21900237]; Mapk3 [HPRD, PhosphoSite]; Mapk1 [HPRD, PhosphoSite]
19. Phosphorylation at Ser222 by Mapk1 [SIGNOR; PMID 21419341]
20. Phosphorylation at Ser225 by Mapk3 [HPRD, PhosphoSite, SIGNOR, phosphoELM; PMID 21419341]; Mapk1 [HPRD, PhosphoSite, SIGNOR, phosphoELM; PMID 21419341]
21. Phosphorylation at Thr265 by Mapk3 [PhosphoSite]; Mapk1 [PhosphoSite]
22. Phosphorylation at Ser267 by Mapk3 [PhosphoSite]; Mapk1 [PhosphoSite]
23. Phosphorylation at Thr396 by Mapk3 [PhosphoSite]; Mapk1 [PhosphoSite]
24. Phosphorylation at Tyr428 by Abl1 [PhosphoSite]
25. Binding partners, no direction known: Abi1 [HPRD, NetPath; PMID 12672821, 17395426]; Arhgef6 [Adhesome, Wang; PMID 16940963]; Brk1 [HINT, Wang; PMID 26496610, 33961781]; Cyfip1 [HINT, IntAct, SPIKE; PMID 15048123, 26496610]; Cyfip2 [HPRD, SPIKE, Wang; PMID 15048123]; Eps8 [BioGRID, Cui2007, DOMINO, HPRD, LMPID, NetPath, SPIKE, Wang; PMID 11099046, 9010225, 1049958, 10499589, 12127568, 15289329, 10508163]; Gas7 [DOMINO, SPIKE; PMID 16055720]; Homer3 [HINT, HuRI; PMID 33961781]; Hspa8 [HPRD, SPIKE; PMID 15048123]; Ncf1 [HPRD, Lit-BM-17, SPIKE; PMID 12681507]; Nck1 [HINT, HPRD, IntAct, SPIKE; PMID 11418237, 33961781, 17145710]; Nck2 [Adhesome, HPRD, SPIKE, Wang; PMID 11557983, 26186194, 16713569]; Nckap1 [HINT, HPRD, IntAct, Lit-BM-17, SPIKE, Wang; PMID 11418237, 15048123, 26496610, 33961781, 35271311, 16055720, 17145710]; Neb [HPRD, SPIKE; PMID 15048123]; Nin [HPRD, SPIKE; PMID 15048123]; Pak1 [Adhesome, Wang; PMID 11956071]; Ptk2 [Adhesome, Wang; PMID 12771190]; Ptk2b [Adhesome, Wang; PMID 12771190]; Sh3kbp1 [Adhesome, Wang; PMID 10858458]; Sos1 [Adhesome, CancerCellMap, Cui2007, HPRD, SPIKE, Wang; PMID 10499589, 11003655]; Spta1 [HPRD, Lit-BM-17, SPIKE; PMID 9593709, 17145710]; Vasp [Adhesome, HPRD, HuRI; PMID 26186194, 16055720]; Wasf1 [HINT, HPRD; PMID 26496610, 35271311, 15048123]; Wasf2 [DOMINO, HINT, HPRD, IntAct, NetPath, SPIKE, Wang; PMID 15048123, 16155590, 17101133, 26496610, 35271311, 16055720, 15541654]